Organism: Prunus mume
Source: PlantRegMap
Method: promoter motif matches that lie in conserved elements or pass the FunTFBS conservation filter

Targets with a functional binding site (FunTFBS) (7):
LOC103323820 LOC103328018 LOC103332139 LOC103336604 LOC103339479 LOC103339903 LOC103342340

Targets with a motif in a conserved element (120):
LOC103318614, LOC103319081, LOC103319304, LOC103319458, LOC103319870, LOC103320181, LOC103320732, LOC103320774, LOC103320992, LOC103321047, LOC103321802, LOC103321880, LOC103321958, LOC103322044, LOC103322077, LOC103322176, LOC103322293, LOC103322874, LOC103322892, LOC103323397, LOC103323950, LOC103324125, LOC103324134, LOC103324425, LOC103324511,
LOC103324633, LOC103324799, LOC103325290, LOC103325878, LOC103326131, LOC103326288, LOC103327148, LOC103327659, LOC103328027, LOC103328041, LOC103328224, LOC103328305, LOC103328481, LOC103328510, LOC103328902, LOC103328903, LOC103329258, LOC103329264, LOC103329535, LOC103329619, LOC103329852, LOC103329877, LOC103330086, LOC103330152, LOC103330208,
LOC103330288, LOC103331066, LOC103331199, LOC103331574, LOC103332375, LOC103332951, LOC103333386, LOC103333685, LOC103333727, LOC103333756, LOC103333776, LOC103333917, LOC103334338, LOC103334410, LOC103334805, LOC103335272, LOC103335273, LOC103335768, LOC103335901, LOC103335991, LOC103336445, LOC103336527, LOC103336654, LOC103336720, LOC103337400,
LOC103337492, LOC103337742, LOC103337785, LOC103337789, LOC103337810, LOC103337822, LOC103338210, LOC103338302, LOC103338306, LOC103338421, LOC103338654, LOC103338850, LOC103339141, LOC103339312, LOC103339534, LOC103339848, LOC103340062, LOC103340109, LOC103340156, LOC103340401, LOC103340573, LOC103340747, LOC103340815, LOC103340820, LOC103341441,
LOC103341449, LOC103341592, LOC103341682, LOC103341994, LOC103342019, LOC103342298, LOC103342623, LOC103342703, LOC103343069, LOC103343802, LOC103344536, LOC103344674, LOC107881416, LOC107881811, LOC107881834, LOC107881924, TRNAA-UGC, TRNAF-GAA, TRNAP-AGG, trnD-GUC

Regulon: LOC103331478 targets
Product: NAC domain containing protein 2
